One subsystem of EMBL GEMs Streptomyces mobaraensis NBRC 13819 DSM 40847, a genome-scale metabolic model of Streptomyces mobaraensis NBRC 13819 DSM 40847: 3 reactions and 1 gene.
The model file names no subsystems; reactions are grouped by the subsystem or pathway that their identifiers have in BiGG, VMH, KEGG or MetaCyc, so a group may be only a fragment of its pathway.

1. Galactose 1 phosphate uridylyltransferase, EC 2.7.7.64
   Alpha-D-Galactose 1-phosphate + H+ + UTP <=> Diphosphate + UDPgalactose  (cytosol)
   Genes: WP_004953398.1

2. Beta-glucuronidase (tryptophanyl)
   H2O + Tryptophanyl-beta-D-glucuronide => D-Glucuronate + H+ + L-Tryptophan  (cytosol)

3. Glucuronosyltransferase (tryptophanyl)
   L-Tryptophan + UDP-D-glucuronate <=> UDP + Tryptophanyl-beta-D-glucuronide  (cytosol)

Subsystem: Galactose metabolism